EMBL GEMs Gordonia westfalica DSM 44215: Alanine and Aspartate Metabolism
Organism: Gordonia westfalica DSM 44215
6 reactions and 10 genes.
The model file names no subsystems; reactions are grouped by the subsystem or pathway that their identifiers have in BiGG, VMH, KEGG or MetaCyc, so a group may be only a fragment of its pathway.

- 2-Oxoglutarate + L-Alanine ⇌ L-Glutamate + Pyruvate in the cytosol. L-alanine transaminase (EC 2.6.1.2), encoded by WP_074849782.1 or WP_074850311.1 or WP_074854303.1.
- 2-Oxoglutarate + L-Aspartate ⇌ L-Glutamate + Oxaloacetate in the cytosol. Aspartate transaminase (EC 2.6.1.1), encoded by WP_074853364.1 or WP_074854222.1.
- D-Alanine + Flavin adenine dinucleotide oxidized + H2O → Flavin adenine dinucleotide reduced + Ammonium + Pyruvate in the cytosol. D-Amino acid dehydrogenase (EC 1.4.99.1), encoded by WP_074853634.1.
- L-Asparagine + H2O → L-Aspartate + Ammonium in the cytosol. L-asparaginase (EC 3.5.1.38), encoded by WP_074849339.1.
- L-Aspartate + ATP + L-Glutamine + H2O → AMP + L-Asparagine + L-Glutamate + H+ + Diphosphate in the cytosol. Asparagine synthase (glutamine-hydrolysing) (EC 6.3.5.4), encoded by WP_074854094.1.
- L-Aspartate + H2O + O2 → Hydrogen peroxide + Ammonium + Oxaloacetate in the cytosol. L-aspartate oxidase (EC 1.4.3.2), encoded by WP_074851361.1 or WP_074852524.1.

Genes: WP_074849782.1, WP_074850311.1, WP_074854303.1, WP_074849339.1, WP_074854094.1, WP_074851361.1, WP_074852524.1, WP_074853364.1, WP_074854222.1, WP_074853634.1